Gut microbiome atlas model msp_1822: Starch and sucrose metabolism
Organism: unclassified Selenomonas (metagenomic species pangenome msp_1822)
15 reactions.
The model file names no subsystems; reactions are grouped by the subsystem or pathway that their identifiers have in BiGG, VMH, KEGG or MetaCyc, so a group may be only a fragment of its pathway.

reaction | equation | compartment | EC | gene rule | PMID
rxn00020: beta-D-Glucoside glucohydrolase | H2O + CELB -> 2 beta-D-Glucose | cytosol | 3.2.1.21 | - | -
rxn00222: 1,4-beta-D-Glucan glucohydrolase | H2O + CELB -> 2 D-Glucose | cytosol | 3.2.1.74, 3.2.1.21 | - | -
rxn08126: Amylomaltase (maltotriose) | Maltose + Amylotriose <-> D-Glucose + Maltotetraose | cytosol | 2.4.1.25 | - | -
rxn08127: Amylomaltase (maltotetraose) | Maltose + Maltotetraose <-> D-Glucose + Maltopentaose | cytosol | 2.4.1.25 | - | -
rxn08128: Amylomaltase (maltopentaose) | Maltose + Maltopentaose <-> D-Glucose + Maltohexaose | cytosol | 2.4.1.25 | - | -
rxn00606: alpha,alpha-Trehalose-6-phosphate phosphoglucohydrolase | H2O + Trehalose 6-phosphate -> D-Glucose + D-glucose-6-phosphate | cytosol | 3.2.1.122, 3.2.1.93 | - | -
rxn05899: Protein-N(pai)-phosphohistidine:sugar N(pai)-phosphotransferase | H+ + Sucrose + Protein N-pros-phosphohistidine -> 6-Phosphosucrose + Protein histidine | cytosol | 2.7.1.69 | - | -
rxn02760: Sucrose 6-phosphate fructohydrolase | H2O + 6-Phosphosucrose -> D-glucose-6-phosphate + D-Fructose | cytosol | 3.2.1.26 | - | -
rxn06096: 1,4-alpha-D-Glucan:orthophosphate alpha-D-glucosyltransferase | Phosphate + H+ + Starch <-> Glucose-1-phosphate + Amylose | cytosol | 2.4.1.1 | - | -
rxn00695: ATP:alpha-D-glucose-1-phosphate adenyltransferase | ATP + Glucose-1-phosphate <-> PPi + ADPglucose | cytosol | 2.7.7.27 | - | -
rxn06316: Cyclomaltodextrin dextrin-hydrolase (decyclizing) | H2O + Cyclomaltodextrin -> Maltodextrin | cytosol | 3.2.1.54 | - | -
rxn06403: D-Glucoside glucohydrolase | H2O + D-Glucoside -> D-Glucose + ROH | cytosol | 3.2.1.21 | - | -
rxn06097: 1,4-alpha-D-Glucan maltohydrolase | Starch -> 4 D-Glucose + Maltose | cytosol | 3.2.1.2 | - | -
rxn00022: alpha-D-Glucoside glucohydrolase | H2O + Maltose -> 2 D-Glucose | cytosol | 3.2.1.20 | - | -
rxn06592: Protein-N(pai)-phosphohistidine:sugar N(pai)-phosphotransferase | H+ + Maltose + Protein N-pros-phosphohistidine -> maltose-6-phosphate + Protein histidine | cytosol | 2.7.1.69 | - | -